Organism: Calocera cornea HHB12733. Proteins placed by automatic annotation (unreviewed entries).

Sub-pathway: thiamine diphosphate from thiamine
Step 1 of 1: thiamine diphosphokinase (EC 2.7.6.2). Genes: CALCODRAFT_439298 (A0A165E414)
  thiamine + ATP = thiamine diphosphate + AMP + H(+) [RHEA:11576]

Sub-pathway: thiamine phosphate from 4-amino-2-methyl-5-diphosphomethylpyrimidine and 4-methyl-5-(2-phosphoethyl)-thiazole
Step 1 of 1: thiamine phosphate synthase (EC 2.5.1.3); hydroxyethylthiazole kinase (EC 2.7.1.50). Genes: CALCODRAFT_482209 (A0A165GWR6)
  2-(2-carboxy-4-methylthiazol-5-yl)ethyl phosphate + 4-amino-2-methyl-5-(diphosphooxymethyl)pyrimidine + 2 H(+) = thiamine phosphate + CO2 + diphosphate [RHEA:47848]
  2-[(2R,5Z)-2-carboxy-4-methylthiazol-5(2H)-ylidene]ethyl phosphate + 4-amino-2-methyl-5-(diphosphooxymethyl)pyrimidine + 2 H(+) = thiamine phosphate + CO2 + diphosphate [RHEA:47844]
  4-methyl-5-(2-phosphooxyethyl)-thiazole + 4-amino-2-methyl-5-(diphosphooxymethyl)pyrimidine + H(+) = thiamine phosphate + diphosphate [RHEA:22328]
  5-(2-hydroxyethyl)-4-methylthiazole + ATP = 4-methyl-5-(2-phosphooxyethyl)-thiazole + ADP + H(+) [RHEA:24212]

Pathway: thiamine diphosphate biosynthesis (cofactor biosynthesis) in Calocera cornea HHB12733.
